Organism: Lactobacillus apis. Proteins placed by automatic annotation (unreviewed entries).

Sub-pathway: (S)-dihydroorotate from bicarbonate
Step 1 of 3: carbamoyl-phosphate synthase (glutamine-hydrolyzing) (EC 6.3.5.5); glutaminase (EC 3.5.1.2). Genes: carA2 (JF72_08840, A0A0F4LVP2)
  hydrogencarbonate + L-glutamine + 2 ATP + H2O = carbamoyl phosphate + L-glutamate + 2 ADP + phosphate + 2 H(+) [RHEA:18633]
  L-glutamine + H2O = L-glutamate + NH4(+) [RHEA:15889]
Step 1 of 3: carbamoyl-phosphate synthase (glutamine-hydrolyzing) (EC 6.3.5.5); carbamoyl-phosphate synthase (ammonia) (EC 6.3.4.16). Genes: carB2 (JF72_08830, A0A0F4LSQ0)
  hydrogencarbonate + L-glutamine + 2 ATP + H2O = carbamoyl phosphate + L-glutamate + 2 ADP + phosphate + 2 H(+) [RHEA:18633]
  hydrogencarbonate + NH4(+) + 2 ATP = carbamoyl phosphate + 2 ADP + phosphate + 2 H(+) [RHEA:18029]
Step 2 of 3: aspartate carbamoyltransferase (EC 2.1.3.2). Genes: pyrB (JF72_08860, A0A0F4LTC6)
  carbamoyl phosphate + L-aspartate = N-carbamoyl-L-aspartate + phosphate + H(+) [RHEA:20013]
Step 3 of 3: dihydroorotase (EC 3.5.2.3). Genes: pyrC (JF72_08850, A0A0F4LS39)
  (S)-dihydroorotate + H2O = N-carbamoyl-L-aspartate + H(+) [RHEA:24296]

Sub-pathway: UMP from orotate
Step 1 of 2: orotate phosphoribosyltransferase (EC 2.4.2.10). Genes: pyrE (JF72_08900, A0A0F4LS43)
  orotidine 5'-phosphate + diphosphate = orotate + 5-phospho-alpha-D-ribose 1-diphosphate [RHEA:10380]
Step 2 of 2: orotidine-5'-phosphate decarboxylase (EC 4.1.1.23). Genes: pyrF (JF72_08890, A0A0F4LVP6)
  orotidine 5'-phosphate + H(+) = UMP + CO2 [RHEA:11596]

Not placed at a step:
Member: dihydroorotate oxidase (fumarate) (EC 1.3.98.1). Genes: pyrD (JF72_08880, A0A0F4LSQ5)
  (S)-dihydroorotate + fumarate = orotate + succinate [RHEA:30059]
  (S)-dihydroorotate + A = orotate + AH2 [RHEA:18073]

Pathway: UMP biosynthesis via de novo pathway (pyrimidine metabolism) in Lactobacillus apis.
